DPP3
Organism: Homo sapiens

Predicted complexes listed under this subunit:
- NPEPL1, DPP3 [hu.MAP]
- ADSS2, DPP3 [hu.MAP2]
- CFAP141, DPP3 [hu.MAP3]
- PPAT, NPEPL1, DPP3 [hu.MAP]
- AHCY, C1orf50, DPP3 [hu.MAP2]
- RGS20, RGS19, TTC7B, METTL26, DPP3 [hu.MAP3]
- RGS20, RGS19, TTC7B, METTL26, DPP3, NARF [hu.MAP3]